Lelliottia_amnigena_S18_bc18__testmultiplegenomes_RAST_fbamodel_SEED_model (TheMEMOLab/SalmonMicrobialGenomeAtlas_SMGA): Fatty Acid Degradation
Organism: Lelliottia amnigena
9 reactions and 6 genes.
The model file names no subsystems; reactions are grouped by the subsystem or pathway that their identifiers have in BiGG, VMH, KEGG or MetaCyc, so a group may be only a fragment of its pathway.

- 2 Acetyl-CoA -> CoA + Acetoacetyl-CoA in the cytosol_0. Acetyl-CoA:acetyl-CoA C-acetyltransferase (EC 2.3.1.9), encoded by Lelliottia_amnigena_S18_bc18__testmultiplegenomes.RAST.CDS.1855 or (Lelliottia_amnigena_S18_bc18__testmultiplegenomes.RAST.CDS.2602 or Lelliottia_amnigena_S18_bc18__testmultiplegenomes.RAST.CDS.1345).
- NAD + (S)-3-Hydroxybutyryl-CoA <-> NADH + H+ + Acetoacetyl-CoA in the cytosol_0. (S)-3-Hydroxybutanoyl-CoA:NAD+ oxidoreductase (EC 1.1.1.211, 1.1.1.35), encoded by (Lelliottia_amnigena_S18_bc18__testmultiplegenomes.RAST.CDS.1344 or Lelliottia_amnigena_S18_bc18__testmultiplegenomes.RAST.CDS.2601) or (Lelliottia_amnigena_S18_bc18__testmultiplegenomes.RAST.CDS.1344 or Lelliottia_amnigena_S18_bc18__testmultiplegenomes.RAST.CDS.2601).
- (S)-3-Hydroxybutyryl-CoA -> H2O + Crotonyl-CoA in the cytosol_0. (S)-3-Hydroxybutanoyl-CoA hydro-lyase (EC 4.2.1.-, 4.2.1.17, 4.2.1.55), encoded by Lelliottia_amnigena_S18_bc18__testmultiplegenomes.RAST.CDS.1344 or Lelliottia_amnigena_S18_bc18__testmultiplegenomes.RAST.CDS.2601.
- FAD + H+ + Octanoyl-CoA <-> FADH2 + (2E)-Octenoyl-CoA in the cytosol_0. Octanoyl-CoA:oxygen 2-oxidoreductase (EC 1.3.3.6, 1.3.99.-, 1.3.99.13), encoded by Lelliottia_amnigena_S18_bc18__testmultiplegenomes.RAST.CDS.3742.
- FAD + H+ + Decanoyl-CoA <-> FADH2 + (2E)-Decenoyl-CoA in the cytosol_0. Decanoyl-CoA:(acceptor) 2,3-oxidoreductase (EC 1.3.3.6, 1.3.99.-, 1.3.99.13), encoded by Lelliottia_amnigena_S18_bc18__testmultiplegenomes.RAST.CDS.3742.
- FAD + H+ + Myristoyl-CoA <-> FADH2 + (2E)-Tetradecenoyl-CoA in the cytosol_0. Tetradecanoyl-CoA:(acceptor) 2,3-oxidoreductase (EC 1.3.3.6, 1.3.99.-, 1.3.99.13), encoded by Lelliottia_amnigena_S18_bc18__testmultiplegenomes.RAST.CDS.3742.
- (S)-3-Hydroxybutyryl-CoA <-> (R)-3-Hydroxybutanoyl-CoA in the cytosol_0. (S)-3-Hydroxybutanoyl-CoA 3-epimerase (EC 5.1.2.3), encoded by Lelliottia_amnigena_S18_bc18__testmultiplegenomes.RAST.CDS.1344 or Lelliottia_amnigena_S18_bc18__testmultiplegenomes.RAST.CDS.2601.
- FAD + H+ + Palmitoyl-CoA <-> FADH2 + (2E)-Hexadecenoyl-CoA in the cytosol_0. Palmitoyl-CoA:oxygen 2-oxidoreductase (EC 1.3.3.6, 1.3.8.9, 1.3.99.-), encoded by Lelliottia_amnigena_S18_bc18__testmultiplegenomes.RAST.CDS.3742.
- FAD + H+ + Hexanoyl-CoA <-> FADH2 + (2E)-Hexenoyl-CoA in the cytosol_0. Hexanoyl-CoA:(acceptor) 2,3-oxidoreductase (EC 1.3.3.6, 1.3.8.1, 1.3.99.-), encoded by Lelliottia_amnigena_S18_bc18__testmultiplegenomes.RAST.CDS.3742.